Urate degradation in Streptomyces griseomycini

Class: Purine metabolism. Proteins placed by automatic annotation (unreviewed entries).

Sub-pathway: (S)-allantoin from urate
Step 1 of 3: factor independent urate hydroxylase (EC 1.7.3.3). Genes: FHS37_002889 (A0A7W7LZY7)
  urate + O2 + H2O = 5-hydroxyisourate + H2O2 [RHEA:21368]
